One subsystem of EMBL GEMs Kamptonema formosum PCC 6407, a genome-scale metabolic model of Kamptonema formosum PCC 6407: 71 reactions and 59 genes.
The model file names no subsystems; reactions are grouped by the subsystem or pathway that their identifiers have in BiGG, VMH, KEGG or MetaCyc, so a group may be only a fragment of its pathway.

1. 2hh24dd hydratase
   H2O + 2-Hydroxyhepta-2-4-dienedioate → 2,4-Dihydroxyhept-2-enedioate  (cytosol)
   Genes: WP_007355114.1

2. 2,4-dihydroxyhept-2-ene-1,7-dioic acid aldolase, EC 4.1.2.52
   2,4-Dihydroxyhept-2-enedioate → Pyruvate + Succinic semialdehyde  (cytosol)
   Genes: WP_007355316.1

3. Acetate-CoA ligase (ADP-forming), EC 6.2.1.13
   ATP + Coenzyme A + Propionate (n-C3:0) → ADP + Phosphate + Propanoyl-CoA  (cytosol)

4. N-acetylmuramate 6-phosphate hydrolase, EC 4.2.1.126
   N-acetylmuramate 6-phosphate + H2O → N-Acetyl-D-glucosamine 6-phosphate + D-Lactate  (cytosol)
   Genes: WP_007356362.1

5. N-acetylglucosamine-6-phosphate deacetylase, EC 3.5.1.25
   N-Acetyl-D-glucosamine 6-phosphate + H2O → Acetate + D-Glucosamine 6-phosphate  (cytosol)
   Genes: WP_007355029.1

6. Glucosamine-6-phosphate deaminase, EC 3.5.99.6
   D-Glucosamine 6-phosphate + H2O → D-Fructose 6-phosphate + Ammonium  (cytosol)
   Genes: WP_007355605.1

7. D-fructose 6-phosphate phosphatase
   D-Fructose 6-phosphate + H2O → D-Fructose + Phosphate  (cytosol)
   Genes: WP_007353553.1

8. Hexokinase (D-fructose:ATP), EC 2.7.1.4
   ATP + D-Fructose → ADP + D-Fructose 6-phosphate + H+  (cytosol)
   Genes: WP_007353877.1

9. Mannose-6-phosphate isomerase, EC 5.3.1.8
   D-Mannose 6-phosphate ⇌ D-Fructose 6-phosphate  (cytosol)
   Genes: WP_007355083.1 or WP_007356005.1 or WP_007358354.1

10. N-acetylmannosamine 6-phosphate epimerase, EC 5.1.3.9
   N-Acetyl-D-mannosamine 6-phosphate ⇌ N-Acetyl-D-glucosamine 6-phosphate  (cytosol)
   Genes: WP_007358480.1

11. Alcohol dehydrogenase (glycerol), EC 1.1.1.72
   D-Glyceraldehyde + H+ + Nicotinamide adenine dinucleotide - reduced ⇌ Glycerol + Nicotinamide adenine dinucleotide  (cytosol)
   Genes: WP_007357716.1

12. Glycerol dehydrogenase, EC 1.1.1.6
   Glycerol + Nicotinamide adenine dinucleotide → Dihydroxyacetone + H+ + Nicotinamide adenine dinucleotide - reduced  (cytosol)
   Genes: WP_007353915.1

13. Alcohol dehydrogenase (butanol), EC 1.1.1, 1.1.1.-
   Nicotinamide adenine dinucleotide + Butanol ⇌ Butanal + H+ + Nicotinamide adenine dinucleotide - reduced  (cytosol)
   Genes: WP_007357776.1

14. Butyraldehyde:ferredoxin oxidoreductase
   Butanal + H2O + Ferredoxin (oxidized form 4:2) ⇌ Butyrate (n-C4:0) + 3 H+ + Ferredoxin (reduced form 4:2)  (cytosol)

15. 4-methyl-2-oxopentaoate dehydrogenase (ferredoxin)
   4-Methyl-2-oxopentanoate + Coenzyme A + Ferredoxin (oxidized form 4:2) ⇌ CO2 + H+ + Isovaleryl-CoA + Ferredoxin (reduced form 4:2)  (cytosol)

16. 3-methyl-2-oxobutanoate dehydrogenase (ferredoxin)
   3-Methyl-2-oxobutanoate + Coenzyme A + Ferredoxin (oxidized form 4:2) ⇌ CO2 + H+ + Isobutyryl-CoA + Ferredoxin (reduced form 4:2)  (cytosol)

17. Allantoate amidohydrolase, EC 3.5.3.9
   Allantoate + 2 H+ + 2 H2O → CO2 + 2 Ammonium + (-)-Ureidoglycolate  (cytosol)
   Genes: WP_007358244.1

18. N-acetyl-D-mannosamine kinase, EC 2.7.1.60
   N-Acetyl-D-mannosamine + ATP → N-Acetyl-D-mannosamine 6-phosphate + ADP + H+  (cytosol)

19. L-fucose isomerase, EC 5.3.1.3
   D Arabinose ⇌ D-Ribulose  (cytosol)
   Genes: WP_007355254.1

20. Arginine deiminase, EC 3.5.3.6
   L-Arginine + H2O → L-Citrulline + Ammonium  (cytosol)
   Genes: WP_007357355.1

21. 3,5-cyclic-nucleotide phosphodiesterase
   H2O + Cyclic diguanosine monophosphate → H+ + 5-Phosphoguanylyl(3->5)guanosine  (cytosol)
   Genes: WP_007355882.1 or WP_007355939.1 or WP_007356179.1 or WP_007356511.1 or WP_007356976.1 or WP_007357604.1 or WP_007357674.1 or WP_019486813.1 or WP_019487490.1

22. Cytidine hydrolase, EC 3.2.2.8
   Cytidine + H2O → Cytosine + D-Ribose  (cytosol)

23. Ribokinase, EC 2.7.1.15
   ATP + D-Ribose → ADP + H+ + Alpha-D-Ribose 5-phosphate  (cytosol)
   Genes: WP_007354013.1 or WP_007356779.1

24. Phosphopentomutase, EC 5.4.2, 5.4.2.2, 5.4.2.7
   Alpha-D-Ribose 1-phosphate ⇌ Alpha-D-Ribose 5-phosphate  (cytosol)
   Genes: WP_007355674.1 or WP_007356867.1 or WP_007357138.1

25. Ribose 5-phosphate phosphatase
   H2O + Alpha-D-Ribose 5-phosphate → Phosphate + D-Ribose  (cytosol)
   Genes: WP_007353553.1

26. Fatty acid oxidation (Butanoyl-CoA )
   Butanoyl-CoA + Flavin adenine dinucleotide oxidized + H2O + Nicotinamide adenine dinucleotide → Acetoacetyl-CoA + Flavin adenine dinucleotide reduced + H+ + Nicotinamide adenine dinucleotide - reduced  (cytosol)

27. Beta-fructofuranosidase, EC 3.2.1.26
   H2O + Sucrose 6-phosphate → D-Fructose + D-Glucose 6-phosphate  (cytosol)

28. Phosphoglucomutase, EC 5.4.2.5
   D-Glucose 1-phosphate ⇌ D-Glucose 6-phosphate  (cytosol)
   Genes: WP_007353344.1 or WP_007355674.1 or WP_007356867.1

29. Glycerol-3-phosphatase, EC 3.1.3.21
   Glycerol 3-phosphate + H2O → Glycerol + Phosphate  (cytosol)
   Genes: WP_007353553.1

30. D-galactose 1-phosphatase, EC 3.1.3.94
   Alpha-D-Galactose 1-phosphate + H2O → D-Galactose + Phosphate  (periplasm)
   Genes: WP_007354565.1

31. Galactarate dehydratase, EC 4.2.1.42
   D-Galactarate → 5-Dehydro-4-deoxy-D-glucarate + H2O  (cytosol)

32. 5-dehydro-4-deoxyglucarate aldolase, EC 4.1.2.20
   5-Dehydro-4-deoxy-D-glucarate → 2-Hydroxy-3-oxopropanoate + Pyruvate  (cytosol)
   Genes: WP_007355316.1

33. Hydroxypyruvate isomerase, EC 5.3.1.22
   Hydroxypyruvate ⇌ 2-Hydroxy-3-oxopropanoate  (cytosol)

34. A-galactosidase (melibiose), EC 3.2.1.22
   H2O + Melibiose → D-Galactose + D-Glucose  (cytosol)
   Genes: WP_007355867.1

35. Galactokinase, EC 2.7.1.6
   ATP + D-Galactose ⇌ ADP + Alpha-D-Galactose 1-phosphate + H+  (cytosol)
   Genes: WP_007353779.1

36. Galactitol-1-phosphate dehydrogenase, EC 1.1.1.251, 1.1.1.
   Galactitol 1-phosphate + Nicotinamide adenine dinucleotide ⇌ H+ + Nicotinamide adenine dinucleotide - reduced + D-Tagatose 6-phosphate  (cytosol)

37. Phosphofructokinase, EC 2.7.1.56
   ATP + D-Tagatose 6-phosphate → ADP + H+ + D-Tagatose 1,6-biphosphate  (cytosol)
   Genes: WP_007355859.1

38. Tagatose-bisphosphate aldolase, EC 4.1.2.40
   D-Tagatose 1,6-biphosphate ⇌ Dihydroxyacetone phosphate + Glyceraldehyde 3-phosphate  (cytosol)

39. Gluconokinase, EC 2.7.1.12
   ATP + D-Gluconate → 6-Phospho-D-gluconate + ADP + H+  (cytosol)
   Genes: WP_019487580.1

40. Hydroxypyruvate reductase (NADH), EC 1.1.1.81
   H+ + Hydroxypyruvate + Nicotinamide adenine dinucleotide - reduced → (R)-Glycerate + Nicotinamide adenine dinucleotide  (cytosol)
   Genes: WP_007353864.1 or WP_007355592.1

41. B-galactosidase, EC 3.2.1.23
   H2O + Lactose → D-Galactose + D-Glucose  (cytosol)
   Genes: WP_007353785.1

42. Lactaldehyde dehydrogenase, EC 1.2.1.22
   H2O + L-Lactaldehyde + Nicotinamide adenine dinucleotide → 2 H+ + L-Lactate + Nicotinamide adenine dinucleotide - reduced  (cytosol)
   Genes: WP_007357716.1 or WP_007357776.1

43. Lacaldehyde reductase (S-propane-1,2-diol forming), EC 1.1.1.77
   H+ + L-Lactaldehyde + Nicotinamide adenine dinucleotide - reduced ⇌ (S)-Propane-1,2-diol + Nicotinamide adenine dinucleotide  (cytosol)
   Genes: WP_007358034.1

44. 2-Oxobutanoate formate lyase, EC 2.3.1.54
   2-Oxobutanoate + Coenzyme A → Formate + Propanoyl-CoA  (cytosol)
   Genes: WP_007357772.1 or (WP_007357772.1 and WP_007357775.1)

45. Phosphoglycolate phosphatase, EC 3.1.3.18
   2-Phosphoglycolate + H2O → Glycolate + Phosphate  (cytosol)
   Genes: WP_007353045.1 or WP_007357335.1 or WP_083811301.1

46. Phosphomannomutase, EC 5.4.2.8
   D-Mannose 1-phosphate ⇌ D-Mannose 6-phosphate  (cytosol)
   Genes: WP_007353763.1 or WP_007356867.1 or WP_007358036.1

47. Mannose 6-phosphate phosphatase
   H2O + D-Mannose 6-phosphate → D-Mannose + Phosphate  (cytosol)
   Genes: WP_007353553.1

48. Hexokinase (D-mannose:ATP), EC 2.7.1.7
   ATP + D-Mannose → ADP + H+ + D-Mannose 6-phosphate  (cytosol)

49. Phosphopentomutase 2 (deoxyribose), EC 5.4.2.7
   2-Deoxy-D-ribose 1-phosphate ⇌ 2-Deoxy-D-ribose 5-phosphate  (cytosol)

50. Deoxyribose-phosphate aldolase, EC 4.1.2.4
   2-Deoxy-D-ribose 5-phosphate → Acetaldehyde + Glyceraldehyde 3-phosphate  (cytosol)
   Genes: WP_007355509.1

51. Aldehyde dehydrogenase (acetaldehyde, NAD), EC 1.2.1.5
   Acetaldehyde + H2O + Nicotinamide adenine dinucleotide → Acetate + 2 H+ + Nicotinamide adenine dinucleotide - reduced  (cytosol)
   Genes: WP_007358034.1

52. L(+)-tartrate dehydratase, EC 4.2.1.32
   L-tartrate → H2O + Oxaloacetate  (cytosol)

53. UDPglucose 4-epimerase, EC 5.1.3.2
   UDPglucose ⇌ UDPgalactose  (cytosol)
   Genes: WP_007354341.1 or WP_007354353.1 or WP_007355271.1 or WP_007357546.1

54. Amylomaltase (maltotriose), EC 2.4.1.25
   Maltose + Maltotriose → D-Glucose + Maltotetraose  (cytosol)
   Genes: WP_007353226.1

55. Amylomaltase (maltotetraose), EC 2.4.1.25
   Maltose + Maltotetraose → D-Glucose + Maltopentaose  (cytosol)
   Genes: WP_007353226.1

56. Amylomaltase (maltopentaose), EC 2.4.1.25
   Maltose + Maltopentaose → D-Glucose + Maltohexaose  (cytosol)
   Genes: WP_007353226.1

57. Amylomaltase (maltohexaose), EC 2.4.1.25
   Maltose + Maltohexaose → D-Glucose + Maltoheptaose  (cytosol)
   Genes: WP_007353226.1

58. Maltodextrin glucosidase (maltoheptaose), EC 3.2.1.20
   H2O + Maltoheptaose → D-Glucose + Maltohexaose  (cytosol)
   Genes: WP_007355867.1 or WP_007358099.1

59. Maltodextrin glucosidase (maltohexaose), EC 3.2.1.20
   H2O + Maltohexaose → D-Glucose + Maltopentaose  (cytosol)
   Genes: WP_007355867.1 or WP_007358099.1

60. Maltodextrin glucosidase (maltopentaose), EC 3.2.1.74
   H2O + Maltopentaose → D-Glucose + Maltotetraose  (cytosol)
   Genes: WP_007355867.1 or WP_007358099.1

61. Maltodextrin glucosidase (maltotetraose)
   H2O + Maltotetraose → D-Glucose + Maltotriose  (cytosol)
   Genes: WP_007355867.1 or WP_007358099.1

62. Maltodextrin glucosidase (maltotriose), EC 3.2.1.20
   H2O + Maltotriose → D-Glucose + Maltose  (cytosol)
   Genes: WP_007355867.1 or WP_007358099.1

63. Maltose trehalose isomerase, EC 5.4.99.16
   Trehalose ⇌ Maltose  (cytosol)
   Genes: WP_007354046.1 or WP_007355980.1

64. Maltooligosyltrehalose synthase (maltotetraose)
   Maltotetraose → Maltosyltrehalose  (cytosol)
   Genes: WP_007357093.1

65. Maltooligosyltrehalose trehalohydrolase (maltosyltrehalose)
   H2O + Maltosyltrehalose → Maltose + Trehalose  (cytosol)
   Genes: WP_007357094.1

66. Maltooligosyltrehalose synthase (maltopentaose)
   Maltopentaose → Maltotriosyltrehalose  (cytosol)
   Genes: WP_007357093.1

67. Maltooligosyltrehalose trehalohydrolase (maltotriosyltrehalose)
   H2O + Maltotriosyltrehalose → Maltotriose + Trehalose  (cytosol)
   Genes: WP_007357094.1

68. Maltooligosyltrehalose synthase (maltohexaose)
   Maltohexaose → Maltotetraosyltrehalose  (cytosol)
   Genes: WP_007357093.1

69. Maltooligosyltrehalose trehalohydrolase (maltotetraosyltrehalose)
   H2O + Maltotetraosyltrehalose → Maltotetraose + Trehalose  (cytosol)
   Genes: WP_007357094.1

70. Maltooligosyltrehalose synthase (maltoheptaose)
   Maltoheptaose → Maltopentaosyltrehalose  (cytosol)
   Genes: WP_007357093.1

71. Maltooligosyltrehalose trehalohydrolase (maltopentaosyltrehalose)
   H2O + Maltopentaosyltrehalose → Maltopentaose + Trehalose  (cytosol)
   Genes: WP_007357094.1

Subsystem: Alternate Carbon Metabolism